EMBL GEMs Afifella marina DSM 2698: Murein Recycling
Organism: Afifella marina DSM 2698
30 reactions and 22 genes.
The model file names no subsystems; reactions are grouped by the subsystem or pathway that their identifiers have in BiGG, VMH, KEGG or MetaCyc, so a group may be only a fragment of its pathway.

reaction | equation | compartment | EC | gene rule | PMID
MDDEP3pp: Murein D,D-endopeptidase (murein5px4p) (periplasm) | H2O + Two disacharide linked murein units, pentapeptide crosslinked tetrapeptide (A2pm->D-ala) (middle of chain) → Two linked disacharide pentapeptide and tetrapeptide murein units (uncrosslinked, middle of chain) | periplasm | - | WP_092811660.1 | -
MDDEP4pp: Murein D,D-endopeptidase (murein4px4px4p) (periplasm) | H2O + Three disacharide linked murein units (tetrapeptide crosslinked tetrapeptide (A2pm->D-ala) & tetrapeptide corsslinked tetrapeptide (A2pm->D-ala)) (middle of chain) → Three disacharide linked murein units (tetrapeptide crosslinked tetrapeptide (A2pm->D-ala), one uncrosslinked tetrapaptide) (middle of chain) | periplasm | - | WP_092811660.1 | -
MLTGY4pp: Murein lytic transglycosylase (murein4px4p4p) (periplasm) | Three disacharide linked murein units (tetrapeptide crosslinked tetrapeptide (A2pm->D-ala), one uncrosslinked tetrapaptide) (middle of chain) → N-Acetyl-D-glucosamine(anhydrous)N-Acetylmuramyl-tetrapeptide + Two disacharide linked murein units, tetrapeptide corsslinked tetrapeptide (A2pm->D-ala) (middle of chain) | periplasm | - | WP_092810675.1 or WP_092810962.1 or WP_092811376.1 or WP_092812138.1 or WP_092813797.1 or WP_092815570.1 | -
AGM4PApp: N-Acetyl-D-glucosamine(anhydrous)N-Acetylmuramyl-tetrapeptide amidase (periplasm) | N-Acetyl-D-glucosamine(anhydrous)N-Acetylmuramyl-tetrapeptide + H2O → L-alanine-D-glutamate-meso-2,6-diaminoheptanedioate-D-alanine + N-Acetyl-D-glucosamine(anhydrous)N-Acetylmuramic acid | periplasm | - | WP_092812740.1 | -
4PEPTabcpp: Tetrapeptide (LalaDgluMdapDala) transport via ABC system (periplasm) | ATP [cytosol] + H2O [cytosol] + L-alanine-D-glutamate-meso-2,6-diaminoheptanedioate-D-alanine [periplasm] → L-alanine-D-glutamate-meso-2,6-diaminoheptanedioate-D-alanine [cytosol] + ADP [cytosol] + H+ [cytosol] + Phosphate [cytosol] | several | - | WP_092808973.1 and WP_092810186.1 and WP_092810188.1 and WP_092810190.1 and WP_092813986.1 | -
4PCP: Tetrapeptide L,D-carboxypeptidase | L-alanine-D-glutamate-meso-2,6-diaminoheptanedioate-D-alanine + H2O → L-alanine-D-glutamate-meso-2,6-diaminoheptanedioate + D-Alanine | cytosol | - | - | -
LADGMDH: L-alanyl-gamma-D-glutamyl-meso-diaminopimelate hydrolase | L-alanine-D-glutamate-meso-2,6-diaminoheptanedioate + H2O → Meso-2,6-Diaminoheptanedioate + L-alanine-D-glutamate | cytosol | - | - | -
ALAGLUE: L-alanyl-gamma-glutamate epimerase | L-alanine-D-glutamate ⇌ L-alanine-L-glutamate | cytosol | 5.1.1.20 | WP_092811233.1 | -
LALGP: L-alanyl-gamma-L-glutamate peptidase | L-alanine-L-glutamate + H2O → L-Alanine + L-Glutamate | cytosol | 3.4.13.18 | - | -
UM3PL: UDP-N-acetylmuramate:L-alanyl-gamma-D-glutamyl-meso-diaminopimelate ligase | L-alanine-D-glutamate-meso-2,6-diaminoheptanedioate + ATP + UDP-N-acetylmuramate → ADP + H+ + Phosphate + UDP-N-acetylmuramoyl-L-alanyl-D-gamma-glutamyl-meso-2,6-diaminopimelate | cytosol | - | - | -
AGM4Pt2pp: GlcNAc-anhMurNAc tetrapeptide transport in via proton symport (periplasm) | N-Acetyl-D-glucosamine(anhydrous)N-Acetylmuramyl-tetrapeptide [periplasm] + H+ [periplasm] → N-Acetyl-D-glucosamine(anhydrous)N-Acetylmuramyl-tetrapeptide [cytosol] + H+ [cytosol] | several | - | - | -
AGM4PA: N-Acetyl-D-glucosamine(anhydrous)N-Acetylmuramyl-tetrapeptide amidase | N-Acetyl-D-glucosamine(anhydrous)N-Acetylmuramyl-tetrapeptide + H2O → L-alanine-D-glutamate-meso-2,6-diaminoheptanedioate-D-alanine + N-Acetyl-D-glucosamine(anhydrous)N-Acetylmuramic acid | cytosol | - | WP_092811000.1 | -
AGMH: N-Acetyl-D-glucosamine(anhydrous)N-Acetylmuramyl beta -1,4-N-acetylglucosaminidase | N-Acetyl-D-glucosamine(anhydrous)N-Acetylmuramic acid + H2O → N-Acetyl-D-glucosamine + 1,6-anhydrous-N-Acetylmuramate | cytosol | - | WP_092816132.1 | -
ACGAMK: N-acetylglucosamine kinase | N-Acetyl-D-glucosamine + ATP → N-Acetyl-D-glucosamine 6-phosphate + ADP + H+ | cytosol | 2.7.1.59 | - | -
ANHMK: 1,6-anhydrous-N-Acetylmuramate kinase | 1,6-anhydrous-N-Acetylmuramate + ATP + H2O → N-acetylmuramate 6-phosphate + ADP + H+ | cytosol | - | WP_092812826.1 | -
AGM4PCP: N-Acetyl-D-glucosamine(anhydrous)N-Acetylmuramyl-tetrapeptide L,D-carboxypeptidase | N-Acetyl-D-glucosamine(anhydrous)N-Acetylmuramyl-tetrapeptide + H2O → D-Alanine + N-Acetyl-D-glucosamine(anhydrous)N-Acetylmuramyl-tripeptide | cytosol | - | - | -
AGM3PA: N-Acetyl-D-glucosamine(anhydrous)N-Acetylmuramyl-tripeptide amidase | N-Acetyl-D-glucosamine(anhydrous)N-Acetylmuramyl-tripeptide + H2O → L-alanine-D-glutamate-meso-2,6-diaminoheptanedioate + N-Acetyl-D-glucosamine(anhydrous)N-Acetylmuramic acid | cytosol | - | WP_092811000.1 | -
AGM3PH: N-Acetyl-D-glucosamine(anhydrous)N-Acetylmuramyl-tripeptide beta -1,4-N-acetylglucosaminidase | N-Acetyl-D-glucosamine(anhydrous)N-Acetylmuramyl-tripeptide + H2O → N-Acetyl-D-glucosamine + 1,6-anhydrous-N-Acetylmuramyl-tripeptide | cytosol | - | WP_092816132.1 | -
AM3PA: Anhydrous-N-Acetylmuramyl-tripeptide amidase | 1,6-anhydrous-N-Acetylmuramyl-tripeptide + H2O → L-alanine-D-glutamate-meso-2,6-diaminoheptanedioate + 1,6-anhydrous-N-Acetylmuramate | cytosol | - | WP_092811000.1 | -
AGM4PH: N-Acetyl-D-glucosamine(anhydrous)N-Acetylmuramyl-tetrapeptide beta -1,4-N-acetylglucosaminidase | N-Acetyl-D-glucosamine(anhydrous)N-Acetylmuramyl-tetrapeptide + H2O → N-Acetyl-D-glucosamine + 1,6-anhydrous-N-Acetylmuramyl-tetrapeptide | cytosol | - | WP_092816132.1 | -
AM4PA: Anhydrous-N-Acetylmuramyl-tetrapeptide amidase | 1,6-anhydrous-N-Acetylmuramyl-tetrapeptide + H2O → L-alanine-D-glutamate-meso-2,6-diaminoheptanedioate-D-alanine + 1,6-anhydrous-N-Acetylmuramate | cytosol | - | WP_092811000.1 | -
MDDEP1pp: Murein D,D-endopeptidase (murein4px4p) (periplasm) | H2O + Two disacharide linked murein units, tetrapeptide corsslinked tetrapeptide (A2pm->D-ala) (middle of chain) → Two linked disacharide tetrapeptide murein units (uncrosslinked, middle of chain) | periplasm | - | WP_092811660.1 | -
MLTGY1pp: Murein lytic transglycosylase (murein4p4p) (periplasm) | Two linked disacharide tetrapeptide murein units (uncrosslinked, middle of chain) → 2 N-Acetyl-D-glucosamine(anhydrous)N-Acetylmuramyl-tetrapeptide | periplasm | - | WP_092810675.1 or WP_092810962.1 or WP_092811376.1 or WP_092812138.1 or WP_092813797.1 or WP_092815570.1 | -
MLDEP1pp: Murein L,D-endopeptidase (murein3px3p) (periplasm) | H2O + Two disacharide linked murein units, tripeptide crosslinked tripeptide (A2pm->A2pm) (middle of chain) → Two linked disacharide tripeptide murein units (uncrosslinked, middle of chain) | periplasm | - | WP_092809117.1 or WP_092811338.1 or WP_092811880.1 or WP_092812731.1 or WP_092814419.1 | -
MLTGY3pp: Murein lytic transglycosylase (murein3p3p) (periplasm) | Two linked disacharide tripeptide murein units (uncrosslinked, middle of chain) → 2 N-Acetyl-D-glucosamine(anhydrous)N-Acetylmuramyl-tripeptide | periplasm | - | WP_092810675.1 or WP_092810962.1 or WP_092811376.1 or WP_092812138.1 or WP_092813797.1 or WP_092815570.1 | -
AGM3PApp: N-Acetyl-D-glucosamine(anhydrous)N-Acetylmuramyl-tripeptide amidase (periplasm) | N-Acetyl-D-glucosamine(anhydrous)N-Acetylmuramyl-tripeptide + H2O → L-alanine-D-glutamate-meso-2,6-diaminoheptanedioate + N-Acetyl-D-glucosamine(anhydrous)N-Acetylmuramic acid | periplasm | - | WP_092812740.1 | -
3PEPTabcpp: Tripeptide (LalaDgluMdap) transport via ABC system (periplasm) | ATP [cytosol] + H2O [cytosol] + L-alanine-D-glutamate-meso-2,6-diaminoheptanedioate [periplasm] → L-alanine-D-glutamate-meso-2,6-diaminoheptanedioate [cytosol] + ADP [cytosol] + H+ [cytosol] + Phosphate [cytosol] | several | - | - | -
AGM3Pt2pp: GlcNAc-anhMurNAc tripeptide transport in via proton symport (periplasm) | N-Acetyl-D-glucosamine(anhydrous)N-Acetylmuramyl-tripeptide [periplasm] + H+ [periplasm] → N-Acetyl-D-glucosamine(anhydrous)N-Acetylmuramyl-tripeptide [cytosol] + H+ [cytosol] | several | - | - | -
MLDEP2pp: Murein L,D-endopeptidase (murein5px3p) (periplasm) | H2O + Two disacharide linked murein units, pentapeptide corsslinked tripeptide (A2pm->A2pm) (middle of chain) → Two linked disacharide pentapeptide and tripeptide murein units (uncrosslinked, middle of chain) | periplasm | - | WP_092809117.1 or WP_092811338.1 or WP_092811880.1 or WP_092812731.1 or WP_092814419.1 | -
MLTGY2pp: Murein lytic transglycosylase (murein4p3p) (periplasm) | Two linked disacharide tetrapeptide and tripeptide murein units (uncrosslinked, middle of chain) → N-Acetyl-D-glucosamine(anhydrous)N-Acetylmuramyl-tripeptide + N-Acetyl-D-glucosamine(anhydrous)N-Acetylmuramyl-tetrapeptide | periplasm | - | WP_092810675.1 or WP_092810962.1 or WP_092811376.1 or WP_092812138.1 or WP_092813797.1 or WP_092815570.1 | -